AGORA2 Comamonas aquatica NBRC 14918: Transport, periplasmatic
Organism: Comamonas aquatica NBRC 14918
231 reactions.

1. meso-2,6-Diaminoheptanedioate diffusion extracellular to periplasm (26DAP_Mtex)
   meso-2,6-Diaminoheptanedioate [extracellular space] <-> meso-2,6-Diaminoheptanedioate [periplasm]

2. meso-2,6-Diaminoheptanedioate transport via proton symport, reversible, periplasmatic (26DAPt2rpp)
   meso-2,6-Diaminoheptanedioate [periplasm] + H+ [periplasm] <-> meso-2,6-Diaminoheptanedioate [cytosol] + H+ [cytosol]

3. N-acetyl-D-glucosamine diffusion extracellular to periplasm (ACGAMtex)
   N-acetyl-D-glucosamine [extracellular space] <-> N-acetyl-D-glucosamine [periplasm]

4. N-Acetyl-D-glucosamine transport via PEP:Pyr PTS, periplasmatic (ACGAptspp)
   N-acetyl-D-glucosamine [periplasm] + Phosphoenolpyruvate [cytosol] -> N-acetyl-D-glucosamine 6-phosphate(2-) [cytosol] + Pyruvate [cytosol]

5. acetate diffusion extracellular to periplasm (ACtex)
   Acetate [extracellular space] <-> Acetate [periplasm]

6. acetate transporter, periplasmatic (ACtrpp)
   Acetate [periplasm] <-> Acetate [cytosol]

7. Adenosylcobalamin diffusion extracellular to periplasm (ADOCBLtex)
   Adenosylcobalamin [extracellular space] <-> Adenosylcobalamin [periplasm]

8. Adenosylcobalamin transport via ABC system, periplasmatic (ADOCBLabcpp)
   Adenosylcobalamin [periplasm] + ATP [cytosol] + H2O [cytosol] -> Adenosylcobalamin [cytosol] + ADP [cytosol] + H+ [cytosol] + phosphate [cytosol]

9. L-alanyl-L-aspartate diffusion extracellular to periplasm (ALAASPtex)
   L-alanyl-L-aspartate [extracellular space] <-> L-alanyl-L-aspartate [periplasm]

10. L-alanyl-L-aspartate transport via ABC system, periplasmatic (ALAASPabcpp)
   L-alanyl-L-aspartate [periplasm] + ATP [cytosol] + H2O [cytosol] -> ADP [cytosol] + L-alanyl-L-aspartate [cytosol] + H+ [cytosol] + phosphate [cytosol]

11. L-alanyl-L-glutamine diffusion extracellular to periplasm (ALAGLNtex)
   L-alanyl-L-glutamine [extracellular space] <-> L-alanyl-L-glutamine [periplasm]

12. L-alanyl-L-glutamine transport via ABC system, periplasmatic (ALAGLNabcpp)
   L-alanyl-L-glutamine [periplasm] + ATP [cytosol] + H2O [cytosol] -> ADP [cytosol] + L-alanyl-L-glutamine [cytosol] + H+ [cytosol] + phosphate [cytosol]

13. L-alanyl-L-glutamate diffusion extracellular to periplasm (ALAGLUtex)
   L-alanyl-L-glutamate [extracellular space] <-> L-alanyl-L-glutamate [periplasm]

14. L-alanyl-L-glutamate transport via ABC system, periplasmatic (ALAGLUabcpp)
   L-alanyl-L-glutamate [periplasm] + ATP [cytosol] + H2O [cytosol] -> ADP [cytosol] + L-alanyl-L-glutamate [cytosol] + H+ [cytosol] + phosphate [cytosol]

15. L-alanylglycine diffusion extracellular to periplasm (ALAGLYtex)
   L-alanylglycine [extracellular space] <-> L-alanylglycine [periplasm]

16. L-alanylglycine transport via ABC system, periplasmatic (ALAGLYabcpp)
   L-alanylglycine [periplasm] + ATP [cytosol] + H2O [cytosol] -> ADP [cytosol] + L-alanylglycine [cytosol] + H+ [cytosol] + phosphate [cytosol]

17. L-alanyl-L-histidine diffusion extracellular to periplasm (ALAHIStex)
   L-alanyl-L-histidine [extracellular space] <-> L-alanyl-L-histidine [periplasm]

18. L-alanyl-L-histidine transport via ABC system, periplasmatic (ALAHISabcpp)
   L-alanyl-L-histidine [periplasm] + ATP [cytosol] + H2O [cytosol] -> ADP [cytosol] + L-alanyl-L-histidine [cytosol] + H+ [cytosol] + phosphate [cytosol]

19. L-alanyl-L-leucine diffusion extracellular to periplasm (ALALEUtex)
   L-alanyl-L-leucine [extracellular space] <-> L-alanyl-L-leucine [periplasm]

20. L-alanyl-L-leucine transport via ABC system, periplasmatic (ALALEUabcpp)
   L-alanyl-L-leucine [periplasm] + ATP [cytosol] + H2O [cytosol] -> ADP [cytosol] + L-alanyl-L-leucine [cytosol] + H+ [cytosol] + phosphate [cytosol]

21. L-alanyl-L-threonine diffusion extracellular to periplasm (ALATHRtex)
   L-alanyl-L-threonine [extracellular space] <-> L-alanyl-L-threonine [periplasm]

22. L-alanyl-L-threonine transport via ABC system, periplasmatic (ALATHRabcpp)
   L-alanyl-L-threonine [periplasm] + ATP [cytosol] + H2O [cytosol] -> ADP [cytosol] + L-alanyl-L-threonine [cytosol] + H+ [cytosol] + phosphate [cytosol]

23. L-arabinose diffusion extracellular to periplasm (ARAB_Ltex)
   L-arabinose [extracellular space] <-> L-arabinose [periplasm]

24. L-arabinose transport via ABC system, periplasmatic (ARBabcpp), EC 3.6.3.17
   L-arabinose [periplasm] + ATP [cytosol] + H2O [cytosol] -> ADP [cytosol] + L-arabinose [cytosol] + H+ [cytosol] + phosphate [cytosol]

25. Arbutin diffusion extracellular to periplasm (ARBTtex)
   Arbutin [extracellular space] <-> Arbutin [periplasm]

26. arbutin transport via PEP:Pyr PTS, periplasmatic (ARBTptspp)
   Arbutin [periplasm] + Phosphoenolpyruvate [cytosol] -> Arbutin 6-phosphate [cytosol] + Pyruvate [cytosol]

27. L-asparagine diffusion extracellular to periplasm (ASN_Ltex)
   L-asparagine [extracellular space] <-> L-asparagine [periplasm]

28. L-asparagine reversible transport via proton symport, periplasmatic (ASNt2rpp)
   L-asparagine [periplasm] + H+ [periplasm] <-> L-asparagine [cytosol] + H+ [cytosol]

29. arsenite diffusion extracellular to periplasm (ASO3tex)
   arsenite [extracellular space] <-> arsenite [periplasm]

30. arsenite transport via diffusion, periplasmatic (ASO3tpp)
   arsenite [periplasm] <-> arsenite [cytosol]

31. arsenate diffusion extracellular to periplasm (ASO4tex)
   arsenate [extracellular space] <-> arsenate [periplasm]

32. Arsenate transport via permease, periplasmatic (ASO4tpp)
   arsenate [periplasm] <-> arsenate [cytosol]

33. L-aspartate diffusion extracellular to periplasm (ASP_Ltex)
   L-aspartate [extracellular space] <-> L-aspartate [periplasm]

34. L-aspartate transport via ABC system, periplasmatic (ASPabcpp), EC 3.6.3.21
   L-aspartate [periplasm] + ATP [cytosol] + H2O [cytosol] -> ADP [cytosol] + L-aspartate [cytosol] + H+ [cytosol] + phosphate [cytosol]

35. Biotin diffusion extracellular to periplasm (BTNtex)
   Biotin [extracellular space] <-> Biotin [periplasm]

36. Biotin transport via ABC system, periplasmatic (BTNabcpp)
   ATP [cytosol] + Biotin [periplasm] + H2O [cytosol] -> ADP [cytosol] + Biotin [cytosol] + H+ [cytosol] + phosphate [cytosol]

37. butanesulfonate diffusion extracellular to periplasm (BUTSO3tex)
   butanesulfonate [extracellular space] <-> butanesulfonate [periplasm]

38. butanesulfonate transport via ABC system, periplasmatic (BUTSO3abcpp)
   ATP [cytosol] + butanesulfonate [periplasm] + H2O [cytosol] -> ADP [cytosol] + butanesulfonate [cytosol] + H+ [cytosol] + phosphate [cytosol]

39. calcium(2+) diffusion extracellular to periplasm (CA2tex), EC 3.6.3.8
   calcium(2+) [extracellular space] <-> calcium(2+) [periplasm]

40. Calcium transport via proton antiport, irreversible, periplasmatic (CAt4ipp)
   calcium(2+) [periplasm] + H+ [cytosol] -> calcium(2+) [cytosol] + H+ [periplasm]

41. Cob(I)alamin diffusion extracellular to periplasm (CBL1tex)
   Cob(I)alamin [extracellular space] <-> Cob(I)alamin [periplasm]

42. Cob(1)alamin transport via ABC system, periplasmatic (CBL1abcpp), EC 3.6.3.33
   ATP [cytosol] + Cob(I)alamin [periplasm] + H2O [cytosol] -> ADP [cytosol] + Cob(I)alamin [cytosol] + H+ [cytosol] + phosphate [cytosol]

43. Cob(II)alamin diffusion extracellular to periplasm (CBL2tex)
   Cob(II)alamin [extracellular space] <-> Cob(II)alamin [periplasm]

44. Cob(II)alamin transport via ABC system, periplasmatic (CBL2abcpp)
   ATP [cytosol] + Cob(II)alamin [periplasm] + H2O [cytosol] -> ADP [cytosol] + Cob(II)alamin [cytosol] + H+ [cytosol] + phosphate [cytosol]

45. cadmium transport out via ABC system, periplasmatic (CD2abc1pp)
   ATP [cytosol] + Cadmium [cytosol] + H2O [cytosol] -> ADP [cytosol] + Cadmium [periplasm] + H+ [cytosol] + phosphate [cytosol]

46. cadmium transport out via antiport, reversible, periplasmatic (CD2t6rpp)
   Cadmium [cytosol] + H+ [periplasm] + potassium [periplasm] <-> Cadmium [periplasm] + H+ [cytosol] + potassium [cytosol]

47. Cadmium diffusion extracellular to periplasm (CD2tex)
   Cadmium [extracellular space] <-> Cadmium [periplasm]

48. potassium transport via uniport reversible (facilitated diffusion), periplasmatic (Kt1rpp)
   potassium [periplasm] <-> potassium [cytosol]

49. potassium proton antiporter irreversible, periplasmatic (Kt3pp)
   H+ [periplasm] + potassium [cytosol] -> H+ [cytosol] + potassium [periplasm]

50. potassium diffusion extracellular to periplasm (Ktex)
   potassium [extracellular space] <-> potassium [periplasm]

51. ZN2t4, periplasmatic (ZN2t4pp)
   H+ [periplasm] + potassium [periplasm] + Zinc [cytosol] <-> H+ [cytosol] + potassium [cytosol] + Zinc [periplasm]

52. Zinc diffusion extracellular to periplasm (ZN2tex)
   Zinc [extracellular space] <-> Zinc [periplasm]

53. L-cysteinylglycine diffusion extracellular to periplasm (CGLYtex)
   L-cysteinylglycine [extracellular space] <-> L-cysteinylglycine [periplasm]

54. L-cysteinylglycine transport via ABC system, periplasmatic (CGLYabcpp)
   ATP [cytosol] + L-cysteinylglycine [periplasm] + H2O [cytosol] -> ADP [cytosol] + L-cysteinylglycine [cytosol] + H+ [cytosol] + phosphate [cytosol]

55. Citrate diffusion extracellular to periplasm (CITtex)
   Citrate [extracellular space] <-> Citrate [periplasm]

56. iron (III) dicitrate transport via ABC system, periplasmatic (FEDCabcpp)
   ATP [cytosol] + 2 Citrate [periplasm] + Fe3+ [periplasm] + H2O [cytosol] -> ADP [cytosol] + 2 Citrate [cytosol] + Fe3+ [cytosol] + H+ [cytosol] + phosphate [cytosol]

57. Chloride diffusion extracellular to periplasm (CLtex)
   Chloride [extracellular space] <-> Chloride [periplasm]

58. Major Facilitator(MFS) TCDB:2.A.1.14.6, periplasmatic (r2137pp)
   Chloride [periplasm] <-> Chloride [cytosol]

59. carbon dioxide diffusion extracellular to periplasm (CO2tex)
   CO2 [extracellular space] <-> CO2 [periplasm]

60. CO2 Transporter via Diffusion, periplasmatic (CO2tpp)
   CO2 [periplasm] <-> CO2 [cytosol]

61. Co2+ diffusion extracellular to periplasm (COBALT2tex)
   Co2+ [extracellular space] <-> Co2+ [periplasm]

62. cobalt transport in/out via permease (no H+), periplasmatic (COBALTt5pp)
   Co2+ [cytosol] <-> Co2+ [periplasm]

63. Cu2+ diffusion extracellular to periplasm (CU2tex)
   Cu2+ [extracellular space] <-> Cu2+ [periplasm]

64. Copper transport via ABC system, periplasmatic (Cuabcpp)
   ATP [cytosol] + Cu2+ [periplasm] + H2O [cytosol] -> ADP [cytosol] + Cu2+ [cytosol] + H+ [cytosol] + phosphate [cytosol]

65. Copper export via ATPase, periplasmatic (Cut1pp)
   ATP [cytosol] + Cu2+ [cytosol] + H2O [cytosol] -> ADP [cytosol] + Cu2+ [periplasm] + H+ [cytosol] + phosphate [cytosol]

66. ethanesulfonate diffusion extracellular to periplasm (ETHSO3tex)
   ethanesulfonate [extracellular space] <-> ethanesulfonate [periplasm]

67. ethanesulfonate transport via ABC system, periplasmatic (ETHSO3abcpp)
   ATP [cytosol] + ethanesulfonate [periplasm] + H2O [cytosol] -> ADP [cytosol] + ethanesulfonate [cytosol] + H+ [cytosol] + phosphate [cytosol]

68. Fe2+ diffusion extracellular to periplasm (FE2tex)
   Fe2+ [extracellular space] <-> Fe2+ [periplasm]

69. iron (II) transport via ABC system, periplasmatic (FE2abcpp)
   ATP [cytosol] + Fe2+ [periplasm] + H2O [cytosol] -> ADP [cytosol] + Fe2+ [cytosol] + H+ [cytosol] + phosphate [cytosol]

70. Fe3+ diffusion extracellular to periplasm (FE3tex)
   Fe3+ [extracellular space] <-> Fe3+ [periplasm]

71. iron (III) transport via ABC system, periplasmatic (FE3abcpp), EC 3.6.3.30
   ATP [cytosol] + Fe3+ [periplasm] + H2O [cytosol] -> ADP [cytosol] + Fe3+ [cytosol] + H+ [cytosol] + phosphate [cytosol]

72. Folate diffusion extracellular to periplasm (FOLtex)
   Folate [extracellular space] <-> Folate [periplasm]

73. FOLt, periplasmatic (FOLtpp)
   Folate [periplasm] + H+ [periplasm] <-> Folate [cytosol] + H+ [cytosol]

74. D-Fructose diffusion extracellular to periplasm (FRUtex)
   D-Fructose [extracellular space] <-> D-Fructose [periplasm]

75. D-fructose transport via PEP:Pyr PTS, periplasmatic (FRUptspp)
   D-Fructose [periplasm] + Phosphoenolpyruvate [cytosol] -> D-Fructose 1-phosphate [cytosol] + Pyruvate [cytosol]

76. Fumarate diffusion extracellular to periplasm (FUMtex)
   Fumarate [extracellular space] <-> Fumarate [periplasm]

77. fumarate reversible transport via symport, periplasmatic (FUMt2rpp)
   Fumarate [periplasm] + H+ [periplasm] <-> Fumarate [cytosol] + H+ [cytosol]

78. galactitol diffusion extracellular to periplasm (GALTtex)
   galactitol [extracellular space] <-> galactitol [periplasm]

79. Galactitol transport via PEP:Pyr PTS, periplasmatic (GALTptspp)
   galactitol [periplasm] + Phosphoenolpyruvate [cytosol] -> Galactitol 1-phosphate [cytosol] + Pyruvate [cytosol]

80. D-Glucosamine diffusion extracellular to periplasm (GAMtex)
   D-Glucosamine [extracellular space] <-> D-Glucosamine [periplasm]

81. D-glucosamine transport via PEP:Pyr PTS, periplasmatic (GAMptspp)
   D-Glucosamine [periplasm] + Phosphoenolpyruvate [cytosol] -> D-Glucosamine 6-phosphate [cytosol] + Pyruvate [cytosol]

82. D-glucose diffusion extracellular to periplasm (GLC_Dtex)
   D-glucose [extracellular space] <-> D-glucose [periplasm]

83. D-glucose transport via ABC system, periplasmatic (GLCabcpp), EC 3.6.3.17
   ATP [cytosol] + D-glucose [periplasm] + H2O [cytosol] -> ADP [cytosol] + D-glucose [cytosol] + H+ [cytosol] + phosphate [cytosol]

84. D-glucose transport via PEP:Pyr PTS, periplasmatic (GLCptspp)
   D-glucose [periplasm] + Phosphoenolpyruvate [cytosol] -> D-Glucose 6-phosphate [cytosol] + Pyruvate [cytosol]

85. L-glutamine diffusion extracellular to periplasm (GLN_Ltex)
   L-glutamine [extracellular space] <-> L-glutamine [periplasm]

86. L-glutamine transport via ABC system, periplasmatic (GLNabcpp), EC 3.6.3.21
   ATP [cytosol] + L-glutamine [periplasm] + H2O [cytosol] -> ADP [cytosol] + L-glutamine [cytosol] + H+ [cytosol] + phosphate [cytosol]

87. L-glutamate diffusion extracellular to periplasm (GLU_Ltex)
   L-glutamate [extracellular space] <-> L-glutamate [periplasm]

88. L-glutamate transport via ABC system, periplasmatic (GLUabcpp), EC 3.6.3.21
   ATP [cytosol] + L-glutamate [periplasm] + H2O [cytosol] -> ADP [cytosol] + L-glutamate [cytosol] + H+ [cytosol] + phosphate [cytosol]

89. Na+/glutamate symport (reversible), periplasmatic (GLUt4rpp)
   L-glutamate [periplasm] + Sodium [periplasm] <-> L-glutamate [cytosol] + Sodium [cytosol]

90. Glycyl-L-asparagine diffusion extracellular to periplasm (GLYASNtex)
   Glycyl-L-asparagine [extracellular space] <-> Glycyl-L-asparagine [periplasm]

91. Glycyl-L-asparagine transport via ABC system, periplasmatic (GLYASNabcpp)
   ATP [cytosol] + Glycyl-L-asparagine [periplasm] + H2O [cytosol] -> ADP [cytosol] + Glycyl-L-asparagine [cytosol] + H+ [cytosol] + phosphate [cytosol]

92. Glycyl-L-aspartate diffusion extracellular to periplasm (GLYASPtex)
   Glycyl-L-aspartate [extracellular space] <-> Glycyl-L-aspartate [periplasm]

93. Glycyl-L-aspartate transport via ABC system, periplasmatic (GLYASPabcpp)
   ATP [cytosol] + Glycyl-L-aspartate [periplasm] + H2O [cytosol] -> ADP [cytosol] + Glycyl-L-aspartate [cytosol] + H+ [cytosol] + phosphate [cytosol]

94. glycine betaine diffusion extracellular to periplasm (GLYBtex)
   glycine betaine [extracellular space] <-> glycine betaine [periplasm]

95. Glycine betaine transport via ABC system, periplasmatic (GLYBabcpp)
   ATP [cytosol] + glycine betaine [periplasm] + H2O [cytosol] -> ADP [cytosol] + glycine betaine [cytosol] + H+ [cytosol] + phosphate [cytosol]

96. Glycerol 3-phosphate diffusion extracellular to periplasm (GLYC3Ptex)
   Glycerol 3-phosphate [extracellular space] <-> Glycerol 3-phosphate [periplasm]

97. sn-Glycerol 3-phosphate transport via ABC system, periplasmatic (GLYC3Pabcpp), EC 3.6.3.20
   ATP [cytosol] + Glycerol 3-phosphate [periplasm] + H2O [cytosol] -> ADP [cytosol] + Glycerol 3-phosphate [cytosol] + H+ [cytosol] + phosphate [cytosol]

98. Gly-Cys diffusion extracellular to periplasm (GLYCYStex)
   Gly-Cys [extracellular space] <-> Gly-Cys [periplasm]

99. Gly-Cys ABC transporter, periplasmatic (GLYCYSabcpp)
   ATP [cytosol] + Gly-Cys [periplasm] + H2O [cytosol] -> ADP [cytosol] + Gly-Cys [cytosol] + H+ [cytosol] + phosphate [cytosol]

100. Glycyl-L-glutamine diffusion extracellular to periplasm (GLYGLNtex)
   Glycyl-L-glutamine [extracellular space] <-> Glycyl-L-glutamine [periplasm]

101. Glycyl-L-glutamine transport via ABC system, periplasmatic (GLYGLNabcpp)
   ATP [cytosol] + Glycyl-L-glutamine [periplasm] + H2O [cytosol] -> ADP [cytosol] + Glycyl-L-glutamine [cytosol] + H+ [cytosol] + phosphate [cytosol]

102. Glycyl-L-glutamate diffusion extracellular to periplasm (GLYGLUtex)
   Glycyl-L-glutamate [extracellular space] <-> Glycyl-L-glutamate [periplasm]

103. Glycyl-L-glutamate transport via ABC system, periplasmatic (GLYGLUabcpp)
   ATP [cytosol] + Glycyl-L-glutamate [periplasm] + H2O [cytosol] -> ADP [cytosol] + Glycyl-L-glutamate [cytosol] + H+ [cytosol] + phosphate [cytosol]

104. Glycylleucine diffusion extracellular to periplasm (GLYLEUtex)
   Glycylleucine [extracellular space] <-> Glycylleucine [periplasm]

105. Transport of Glycylleucine by the Apical Pept1 Amino Acid Transporters, periplasmatic (GLYLEUPEPT1tcpp)
   Glycylleucine [periplasm] + H+ [periplasm] -> Glycylleucine [cytosol] + H+ [cytosol]

106. Glycyl-L-methionine diffusion extracellular to periplasm (GLYMETtex)
   Glycyl-L-methionine [extracellular space] <-> Glycyl-L-methionine [periplasm]

107. Glycyl-L-methionine transport via ABC system, periplasmatic (GLYMETabcpp)
   ATP [cytosol] + Glycyl-L-methionine [periplasm] + H2O [cytosol] -> ADP [cytosol] + Glycyl-L-methionine [cytosol] + H+ [cytosol] + phosphate [cytosol]

108. Glycylphenylalanine diffusion extracellular to periplasm (GLYPHEtex)
   Glycylphenylalanine [extracellular space] <-> Glycylphenylalanine [periplasm]

109. Glycyl-L-phenylalanine transport via ABC system, periplasmatic (GLYPHEabcpp)
   ATP [cytosol] + Glycylphenylalanine [periplasm] + H2O [cytosol] -> ADP [cytosol] + Glycylphenylalanine [cytosol] + H+ [cytosol] + phosphate [cytosol]

110. Glycylproline diffusion extracellular to periplasm (GLYPROtex)
   Glycylproline [extracellular space] <-> Glycylproline [periplasm]

111. Glycyl-L-proline transport via ABC system, periplasmatic (GLYPROabcpp)
   ATP [cytosol] + Glycylproline [periplasm] + H2O [cytosol] -> ADP [cytosol] + Glycylproline [cytosol] + H+ [cytosol] + phosphate [cytosol]

112. Glycyl-L-tyrosine diffusion extracellular to periplasm (GLYTYRtex)
   Glycyl-L-tyrosine [extracellular space] <-> Glycyl-L-tyrosine [periplasm]

113. Glycyl-L-tyrosine transport via ABC system, periplasmatic (GLYTYRabcpp)
   ATP [cytosol] + Glycyl-L-tyrosine [periplasm] + H2O [cytosol] -> ADP [cytosol] + Glycyl-L-tyrosine [cytosol] + H+ [cytosol] + phosphate [cytosol]

114. Water diffusion extracellular to periplasm (H2Otex)
   H2O [extracellular space] <-> H2O [periplasm]

115. H2O Transport via Diffusion, periplasmatic (H2Otpp)
   H2O [periplasm] <-> H2O [cytosol]

116. hexanesulfonate diffusion extracellular to periplasm (HEXStex)
   hexanesulfonate [extracellular space] <-> hexanesulfonate [periplasm]

117. hexanesulfonate transport via ABC system, periplasmatic (HEXSabcpp)
   ATP [cytosol] + H2O [cytosol] + hexanesulfonate [periplasm] -> ADP [cytosol] + H+ [cytosol] + hexanesulfonate [cytosol] + phosphate [cytosol]

118. Mercury (Hg+2) ABC transporter, periplasmatic (HG2abcpp)
   ATP [cytosol] + H2O [cytosol] + Hg2+ [cytosol] -> ADP [cytosol] + H+ [cytosol] + Hg2+ [periplasm] + phosphate [cytosol]

119. Hg2+ diffusion extracellular to periplasm (HG2tex)
   Hg2+ [extracellular space] <-> Hg2+ [periplasm]

120. L-histidine diffusion extracellular to periplasm (HIS_Ltex)
   L-histidine [extracellular space] <-> L-histidine [periplasm]

121. L-histidine transport via ABC system, periplasmatic (HISabcpp), EC 3.6.3.21
   ATP [cytosol] + H2O [cytosol] + L-histidine [periplasm] -> ADP [cytosol] + H+ [cytosol] + L-histidine [cytosol] + phosphate [cytosol]

122. proton diffusion extracellular to periplasm (Htex)
   H+ [extracellular space] <-> H+ [periplasm]

123. L-isoleucine diffusion extracellular to periplasm (ILE_Ltex)
   L-isoleucine [extracellular space] <-> L-isoleucine [periplasm]

124. L-isoleucine transport via ABC system, periplasmatic (ILEabcpp)
   ATP [cytosol] + H2O [cytosol] + L-isoleucine [periplasm] -> ADP [cytosol] + H+ [cytosol] + L-isoleucine [cytosol] + phosphate [cytosol]

125. L-isoleucine reversible transport via proton symport, periplasmatic (ILEt2rpp)
   H+ [periplasm] + L-isoleucine [periplasm] <-> H+ [cytosol] + L-isoleucine [cytosol]

126. Isethionic acid diffusion extracellular to periplasm (ISETACtex)
   Isethionic acid [extracellular space] <-> Isethionic acid [periplasm]

127. isethionate transport via ABC system, periplasmatic (ISETACabcpp)
   ATP [cytosol] + H2O [cytosol] + Isethionic acid [periplasm] -> ADP [cytosol] + H+ [cytosol] + Isethionic acid [cytosol] + phosphate [cytosol]

128. D-lactate diffusion extracellular to periplasm (LAC_Dtex)
   D-lactate [extracellular space] <-> D-lactate [periplasm]

129. D-Lactate Transport via Proton Symport, periplasmatic (D_LACt2pp)
   H+ [periplasm] + D-lactate [periplasm] <-> H+ [cytosol] + D-lactate [cytosol]

130. L-lactate diffusion extracellular to periplasm (LAC_Ltex)
   L-lactate [extracellular space] <-> L-lactate [periplasm]

131. L-Lactate Reversible Transport via Proton Symport, periplasmatic (L_LACt2rpp)
   H+ [periplasm] + L-lactate [periplasm] <-> H+ [cytosol] + L-lactate [cytosol]

132. L-cysteate(1-) diffusion extracellular to periplasm (LCYSTtex)
   L-cysteate(1-) [extracellular space] <-> L-cysteate(1-) [periplasm]

133. L-cysteate transport via ABC system, periplasmatic (LCYSTabcpp)
   L-cysteate(1-) [periplasm] + ATP [cytosol] + H2O [cytosol] -> L-cysteate(1-) [cytosol] + ADP [cytosol] + H+ [cytosol] + phosphate [cytosol]

134. L-leucine diffusion extracellular to periplasm (LEU_Ltex)
   L-leucine [extracellular space] <-> L-leucine [periplasm]

135. L-leucine transport via ABC system, periplasmatic (LEUabcpp)
   ATP [cytosol] + H2O [cytosol] + L-leucine [periplasm] -> ADP [cytosol] + H+ [cytosol] + L-leucine [cytosol] + phosphate [cytosol]

136. L-leucine reversible transport via proton symport, periplasmatic (LEUt2rpp)
   H+ [periplasm] + L-leucine [periplasm] <-> H+ [cytosol] + L-leucine [cytosol]

137. L-lysine diffusion extracellular to periplasm (LYS_Ltex)
   L-lysine [extracellular space] <-> L-lysine [periplasm]

138. L-lysine reversible transport via proton symport, periplasmatic (LYSt2rpp)
   H+ [periplasm] + L-lysine [periplasm] <-> H+ [cytosol] + L-lysine [cytosol]

139. L-lysine transport out via proton antiport (cytoplasm to extracellular), periplasmatic (LYSt3pp)
   H+ [periplasm] + L-lysine [cytosol] -> H+ [cytosol] + L-lysine [periplasm]

140. Maltose diffusion extracellular to periplasm (MALTtex)
   Maltose [extracellular space] <-> Maltose [periplasm]

141. maltose transport via ABC system, periplasmatic (MALTabcpp), EC 3.6.3.19
   ATP [cytosol] + H2O [cytosol] + Maltose [periplasm] -> ADP [cytosol] + H+ [cytosol] + Maltose [cytosol] + phosphate [cytosol]

142. maltose transport via PEP:Pyr PTS, periplasmatic (MALTptspp)
   Maltose [periplasm] + Phosphoenolpyruvate [cytosol] -> Maltose 6-phosphate [cytosol] + Pyruvate [cytosol]

143. (S)-malate(2-) diffusion extracellular to periplasm (MAL_Ltex)
   L-malate [extracellular space] <-> L-malate [periplasm]

144. L-malate reversible transport via proton symport, periplasmatic (MALt2rpp)
   H+ [periplasm] + L-malate [periplasm] <-> H+ [cytosol] + L-malate [cytosol]

145. D-Mannose diffusion extracellular to periplasm (MANtex)
   D-Mannose [extracellular space] <-> D-Mannose [periplasm]

146. D-mannose transport via PEP:Pyr PTS, periplasmatic (MANptspp)
   D-Mannose [periplasm] + Phosphoenolpyruvate [cytosol] -> D-Mannose 6-phosphate [cytosol] + Pyruvate [cytosol]

147. L-methionyl-L-alanine diffusion extracellular to periplasm (METALAtex)
   L-methionyl-L-alanine [extracellular space] <-> L-methionyl-L-alanine [periplasm]

148. L-methionyl-L-alanine transport via ABC system, periplasmatic (METALAabcpp)
   ATP [cytosol] + H2O [cytosol] + L-methionyl-L-alanine [periplasm] -> ADP [cytosol] + H+ [cytosol] + L-methionyl-L-alanine [cytosol] + phosphate [cytosol]

149. L-methionine-R-sulfoxide diffusion extracellular to periplasm (METSOX_R_Ltex)
   L-methionine-R-sulfoxide [extracellular space] <-> L-methionine-R-sulfoxide [periplasm]

150. L-methionine R-oxide transport via ABC system, periplasmatic (METSOX2abcpp)
   ATP [cytosol] + H2O [cytosol] + L-methionine-R-sulfoxide [periplasm] -> ADP [cytosol] + H+ [cytosol] + L-methionine-R-sulfoxide [cytosol] + phosphate [cytosol]

151. L-Methionine Sulfoxide diffusion extracellular to periplasm (METSOX_S_Ltex)
   L-Methionine Sulfoxide [extracellular space] <-> L-Methionine Sulfoxide [periplasm]

152. L-methionine S-oxide transport via ABC system, periplasmatic (METSOX1abcpp)
   ATP [cytosol] + H2O [cytosol] + L-Methionine Sulfoxide [periplasm] -> ADP [cytosol] + H+ [cytosol] + L-Methionine Sulfoxide [cytosol] + phosphate [cytosol]

153. D-Methionine diffusion extracellular to periplasm (MET_Dtex)
   D-Methionine [extracellular space] <-> D-Methionine [periplasm]

154. D-methionine transport via ABC system, periplasmatic (METDabcpp)
   ATP [cytosol] + H2O [cytosol] + D-Methionine [periplasm] -> ADP [cytosol] + H+ [cytosol] + D-Methionine [cytosol] + phosphate [cytosol]

155. L-methionine diffusion extracellular to periplasm (MET_Ltex)
   L-methionine [extracellular space] <-> L-methionine [periplasm]

156. L-methionine transport via ABC system, periplasmatic (METabcpp)
   ATP [cytosol] + H2O [cytosol] + L-methionine [periplasm] -> ADP [cytosol] + H+ [cytosol] + L-methionine [cytosol] + phosphate [cytosol]

157. magnesium diffusion extracellular to periplasm (MG2tex)
   magnesium [extracellular space] <-> magnesium [periplasm]

158. magnesium transport via ABC system, periplasmatic (MG2abcpp)
   ATP [cytosol] + H2O [cytosol] + magnesium [periplasm] -> ADP [cytosol] + H+ [cytosol] + magnesium [cytosol] + phosphate [cytosol]

159. magnesium transport in/out via permease (no H+), periplasmatic (MGt5pp)
   magnesium [cytosol] <-> magnesium [periplasm]

160. Mn2+ diffusion extracellular to periplasm (MN2tex)
   Mn2+ [extracellular space] <-> Mn2+ [periplasm]

161. manganese transport in via proton symport, periplasmatic (MNt2pp)
   H+ [periplasm] + Mn2+ [periplasm] -> H+ [cytosol] + Mn2+ [cytosol]

162. D-Mannitol diffusion extracellular to periplasm (MNLtex)
   D-Mannitol [extracellular space] <-> D-Mannitol [periplasm]

163. mannitol transport via PEP:Pyr PTS, periplasmatic (MNLptspp)
   D-Mannitol [periplasm] + Phosphoenolpyruvate [cytosol] -> D-Mannitol 1-phosphate [cytosol] + Pyruvate [cytosol]

164. 3-(n-Morpholino)Propanesulfonic Acid diffusion extracellular to periplasm (MOPStex)
   3-(n-Morpholino)Propanesulfonic Acid [extracellular space] <-> 3-(n-Morpholino)Propanesulfonic Acid [periplasm]

165. MOPS transport via ABC system, periplasmatic (MOPSabcpp)
   ATP [cytosol] + H2O [cytosol] + 3-(n-Morpholino)Propanesulfonic Acid [periplasm] -> ADP [cytosol] + H+ [cytosol] + 3-(n-Morpholino)Propanesulfonic Acid [cytosol] + phosphate [cytosol]

166. Menaquinone 7 diffusion extracellular to periplasm (MQN7tex)
   Menaquinone 7 [extracellular space] <-> Menaquinone 7 [periplasm]

167. Menaquinone secretion (menaquinone 7), periplasmatic (MK7tepp)
   Menaquinone 7 [periplasm] -> Menaquinone 7 [cytosol]

168. methanesulfonate diffusion extracellular to periplasm (MSO3tex)
   methanesulfonate [extracellular space] <-> methanesulfonate [periplasm]

169. methanesulfonate transport via ABC system (periplasm), periplasmatic (MSO3abcpp)
   ATP [cytosol] + H2O [cytosol] + methanesulfonate [periplasm] -> ADP [cytosol] + H+ [cytosol] + methanesulfonate [cytosol] + phosphate [cytosol]

170. Nitrous oxide diffusion extracellular to periplasm (N2Otex)
   Nitrous oxide [extracellular space] <-> Nitrous oxide [periplasm]

171. Sodium diffusion extracellular to periplasm (NA1tex)
   Sodium [extracellular space] <-> Sodium [periplasm]

172. Sodium Proton Antiporter (H:Na Is 1:1), periplasmatic (NAt3_1pp)
   H+ [periplasm] + Sodium [cytosol] <-> H+ [cytosol] + Sodium [periplasm]

173. Transport of Ammonium ion, periplasmatic (NH4tbpp)
   Ammonium [periplasm] <-> Ammonium [cytosol]

174. Ammonium diffusion extracellular to periplasm (NH4tex)
   Ammonium [extracellular space] <-> Ammonium [periplasm]

175. NMN diffusion extracellular to periplasm (NMNtex)
   NMN [extracellular space] <-> NMN [periplasm]

176. NMN permease, periplasmatic (NMNPpp)
   NMN [periplasm] -> NMN [cytosol]

177. Nitrate diffusion extracellular to periplasm (NO3tex)
   Nitrate [extracellular space] <-> Nitrate [periplasm]

178. nitrate transport via ABC system, periplasmatic (NO3abcpp), EC 3.6.3.26
   ATP [cytosol] + H2O [cytosol] + Nitrate [periplasm] -> ADP [cytosol] + H+ [cytosol] + Nitrate [cytosol] + phosphate [cytosol]

179. Nitric oxide diffusion extracellular to periplasm (NOtex)
   Nitric oxide [extracellular space] <-> Nitric oxide [periplasm]

180. O2 transport in via diffusion, periplasmatic (O2t5ipp)
   O2 [periplasm] -> O2 [cytosol]

181. O2 diffusion extracellular to periplasm (O2tex)
   O2 [extracellular space] <-> O2 [periplasm]

182. Oxalate secretion by diffusion, periplasmatic (OXAtepp)
   oxalate(2-) [cytosol] -> oxalate(2-) [periplasm]

183. oxalate(2-) diffusion extracellular to periplasm (OXAtex)
   oxalate(2-) [extracellular space] <-> oxalate(2-) [periplasm]

184. Lead diffusion extracellular to periplasm (PBtex)
   Lead [extracellular space] <-> Lead [periplasm]

185. Lead (Pb+2) ABC transporter, periplasmatic (PBtpp)
   ATP [cytosol] + H2O [cytosol] + Lead [cytosol] -> ADP [cytosol] + H+ [cytosol] + Lead [periplasm] + phosphate [cytosol]

186. Protoheme diffusion extracellular to periplasm (PHEMEtex)
   Protoheme [extracellular space] <-> Protoheme [periplasm]

187. Heme transport via ABC system, periplasmatic (HEMEtipp)
   ATP [cytosol] + H2O [cytosol] + Protoheme [periplasm] -> ADP [cytosol] + H+ [cytosol] + Protoheme [cytosol] + phosphate [cytosol]

188. L-phenylalanine diffusion extracellular to periplasm (PHE_Ltex)
   L-phenylalanine [extracellular space] <-> L-phenylalanine [periplasm]

189. L-phenylalanine reversible transport via proton symport, periplasmatic (PHEt2rpp)
   H+ [periplasm] + L-phenylalanine [periplasm] <-> H+ [cytosol] + L-phenylalanine [cytosol]

190. phosphate transport via ABC system, periplasmatic (PIabcpp)
   ATP [cytosol] + H2O [cytosol] + phosphate [periplasm] -> ADP [cytosol] + H+ [cytosol] + 2 phosphate [cytosol]

191. PIt6b irreversible, periplasmatic (PIt6bipp)
   H+ [periplasm] + phosphate [periplasm] -> H+ [cytosol] + phosphate [cytosol]

192. PIt7ir, periplasmatic (PIt7irpp)
   3 Sodium [periplasm] + phosphate [periplasm] -> 3 Sodium [cytosol] + phosphate [cytosol]

193. hydrogenphosphate diffusion extracellular to periplasm (PItex)
   phosphate [extracellular space] <-> phosphate [periplasm]

194. Propionate transport via proton symport reversible, periplasmatic (PPAt2rpp)
   H+ [cytosol] + Propionate [cytosol] <-> H+ [periplasm] + Propionate [periplasm]

195. propionate diffusion extracellular to periplasm (PPAtex)
   Propionate [extracellular space] <-> Propionate [periplasm]

196. Diphosphate export via proton symport, periplasmatic (PPIt2epp)
   H+ [cytosol] + Diphosphate [cytosol] -> H+ [periplasm] + Diphosphate [periplasm]

197. Diphosphate diffusion extracellular to periplasm (PPItex)
   Diphosphate [extracellular space] <-> Diphosphate [periplasm]

198. L-proline diffusion extracellular to periplasm (PRO_Ltex)
   L-proline [extracellular space] <-> L-proline [periplasm]

199. Transport of Proline via Pat4, periplasmatic (PROPAT4tepp)
   L-proline [periplasm] <-> L-proline [cytosol]

200. L-proline transport via ABC system, periplasmatic (PROabcpp)
   ATP [cytosol] + H2O [cytosol] + L-proline [periplasm] -> ADP [cytosol] + H+ [cytosol] + phosphate [cytosol] + L-proline [cytosol]

201. L proline transport in via proton symport, periplasmatic (PROt2pp)
   H+ [periplasm] + L-proline [periplasm] -> H+ [cytosol] + L-proline [cytosol]

202. Salicin diffusion extracellular to periplasm (SALCNtex)
   Salicin [extracellular space] <-> Salicin [periplasm]

203. salicin transport via PEP:Pyr PTS, periplasmatic (SALCptspp)
   Phosphoenolpyruvate [cytosol] + Salicin [periplasm] -> Pyruvate [cytosol] + Salicin 6-phosphate [cytosol]

204. D-glucitol diffusion extracellular to periplasm (SBT_Dtex)
   D-glucitol [extracellular space] <-> D-glucitol [periplasm]

205. D sorbitol transport via PEPPyr PTS, periplasmatic (SBTptspp)
   Phosphoenolpyruvate [cytosol] + D-glucitol [periplasm] -> Pyruvate [cytosol] + D-Sorbitol 6-phosphate [cytosol]

206. L-serine diffusion extracellular to periplasm (SER_Ltex)
   L-serine [extracellular space] <-> L-serine [periplasm]

207. L-serine reversible transport via proton symport, periplasmatic (SERt2rpp)
   H+ [periplasm] + L-serine [periplasm] <-> H+ [cytosol] + L-serine [cytosol]

208. sulfate diffusion extracellular to periplasm (SO4tex)
   sulfate [extracellular space] <-> sulfate [periplasm]

209. sulfate transport in via proton symport, periplasmatic (SO4t2pp)
   H+ [periplasm] + sulfate [periplasm] <-> H+ [cytosol] + sulfate [cytosol]

210. sulfate transport via ABC system, periplasmatic (SULabcpp), EC 3.6.3.25
   ATP [cytosol] + H2O [cytosol] + sulfate [periplasm] -> ADP [cytosol] + H+ [cytosol] + phosphate [cytosol] + sulfate [cytosol]

211. Succinate diffusion extracellular to periplasm (SUCCtex)
   Succinate [extracellular space] <-> Succinate [periplasm]

212. succinate transport via proton symport, periplasmatic (SUCCt2rpp)
   H+ [periplasm] + Succinate [periplasm] <-> H+ [cytosol] + Succinate [cytosol]

213. Sucrose diffusion extracellular to periplasm (SUCRtex)
   Sucrose [extracellular space] <-> Sucrose [periplasm]

214. sucrose transport via PEP:Pyr PTS, periplasmatic (SUCptspp)
   Phosphoenolpyruvate [cytosol] + Sucrose [periplasm] -> Pyruvate [cytosol] + Sucrose 6-phosphate [cytosol]

215. sulfoacetate diffusion extracellular to periplasm (SULFACtex)
   sulfoacetate [extracellular space] <-> sulfoacetate [periplasm]

216. sulfoacetate transport via ABC system, periplasmatic (SULFACabcpp)
   ATP [cytosol] + H2O [cytosol] + sulfoacetate [periplasm] -> ADP [cytosol] + H+ [cytosol] + phosphate [cytosol] + sulfoacetate [cytosol]

217. Taurine diffusion extracellular to periplasm (TAURtex)
   Taurine [extracellular space] <-> Taurine [periplasm]

218. taurine transport via ABC system, periplasmatic (TAURabcpp), EC 3.6.3.36
   ATP [cytosol] + H2O [cytosol] + Taurine [periplasm] -> ADP [cytosol] + H+ [cytosol] + phosphate [cytosol] + Taurine [cytosol]

219. Trehalose diffusion extracellular to periplasm (TREtex)
   Trehalose [extracellular space] <-> Trehalose [periplasm]

220. trehalose transport via PEP:Pyr PTS, periplasmatic (TREptspp), EC 2.7.1.69
   Phosphoenolpyruvate [cytosol] + Trehalose [periplasm] -> Pyruvate [cytosol] + alpha,alpha-Trehalose 6-phosphate [cytosol]

221. thiosulfate(2-) diffusion extracellular to periplasm (TSULtex)
   thiosulfate(2-) [extracellular space] <-> thiosulfate(2-) [periplasm]

222. thiosulfate transport via ABC system, periplasmatic (TSULabcpp), EC 3.6.3.25
   ATP [cytosol] + H2O [cytosol] + thiosulfate(2-) [periplasm] -> ADP [cytosol] + H+ [cytosol] + phosphate [cytosol] + thiosulfate(2-) [cytosol]

223. L-tyrosine diffusion extracellular to periplasm (TYR_Ltex)
   L-tyrosine [extracellular space] <-> L-tyrosine [periplasm]

224. L-tyrosine reversible transport via proton symport, periplasmatic (TYRt2rpp)
   H+ [periplasm] + L-tyrosine [periplasm] <-> H+ [cytosol] + L-tyrosine [cytosol]

225. uracil diffusion extracellular to periplasm (URAtex)
   uracil [extracellular space] <-> uracil [periplasm]

226. uracil transport in via proton symport, periplasmatic (URAt2pp)
   H+ [periplasm] + uracil [periplasm] -> H+ [cytosol] + uracil [cytosol]

227. L-valine diffusion extracellular to periplasm (VAL_Ltex)
   L-valine [extracellular space] <-> L-valine [periplasm]

228. L-valine transport via ABC system, periplasmatic (VALabcpp)
   ATP [cytosol] + H2O [cytosol] + L-valine [periplasm] -> ADP [cytosol] + H+ [cytosol] + phosphate [cytosol] + L-valine [cytosol]

229. L-valine reversible transport via proton symport, periplasmatic (VALt2rpp)
   H+ [periplasm] + L-valine [periplasm] <-> H+ [cytosol] + L-valine [cytosol]

230. Xanthine diffusion extracellular to periplasm (XANtex)
   Xanthine [extracellular space] <-> Xanthine [periplasm]

231. xanthine transport in via proton symport, periplasmatic (XANt2rpp)
   H+ [periplasm] + Xanthine [periplasm] <-> H+ [cytosol] + Xanthine [cytosol]